RNA polymerase in Petroclostridium X23

Genome GCF_030013905.1 (Clostridia); 8 of 16 orthologous groups present.

- RpoA, DNA-directed RNA polymerase, alpha subunit/40 kD subunit (COG0202): QKW49_RS12390 (WP_282867863.1, 315 aa)
- RpoB, DNA-directed RNA polymerase, beta subunit/140 kD subunit (COG0085): QKW49_RS16710 (WP_282863803.1, 1245 aa)
- RpoC, DNA-directed RNA polymerase, beta' subunit/160 kD subunit (COG0086): QKW49_RS16715 (WP_282863804.1, 1171 aa)
- RpoD, DNA-directed RNA polymerase, sigma subunit (sigma70/sigma32) (COG0568): QKW49_RS02065 (WP_282868039.1, 358 aa)
- RpoE, DNA-directed RNA polymerase specialized sigma subunit, sigma24 family (COG1595): QKW49_RS02015 (WP_282865926.1, 191 aa), QKW49_RS02970 (WP_282866103.1, 140 aa), QKW49_RS04085 (WP_282866296.1, 197 aa), QKW49_RS05600 (WP_282866565.1, 194 aa), QKW49_RS06720 (WP_282866779.1, 258 aa), QKW49_RS12250 (WP_282867833.1, 216 aa), QKW49_RS14915 (WP_282863468.1, 171 aa), QKW49_RS15675 (WP_282863609.1, 203 aa), QKW49_RS19065 (WP_282864227.1, 180 aa), QKW49_RS19150 (WP_282864244.1, 206 aa), QKW49_RS19285 (WP_282868187.1, 176 aa), QKW49_RS19385 (WP_282868188.1, 186 aa), QKW49_RS20080 (WP_282864419.1, 181 aa), QKW49_RS21605 (WP_282868208.1, 186 aa), QKW49_RS22805 (WP_282864930.1, 280 aa), QKW49_RS23005 (WP_282864968.1, 96 aa), QKW49_RS23190 (WP_282865003.1, 176 aa), QKW49_RS23865 (WP_282865130.1, 173 aa), QKW49_RS25760 (WP_282865501.1, 68 aa)
- RpoN, DNA-directed RNA polymerase specialized sigma subunit, sigma54 homolog (COG1508): QKW49_RS17350 (WP_282863922.1, 455 aa)
- RpoZ, DNA-directed RNA polymerase, subunit K/omega (COG1758): QKW49_RS03910 (WP_282866259.1, 68 aa), QKW49_RS20335 (WP_282864467.1, 75 aa)
- FliA, DNA-directed RNA polymerase specialized sigma subunit (COG1191): QKW49_RS04105 (WP_282866298.1, 140 aa), QKW49_RS11220 (WP_282867619.1, 233 aa), QKW49_RS13480 (WP_282863153.1, 255 aa), QKW49_RS24745 (WP_282865306.1, 257 aa)
Not found in this genome: RpoE (COG3343), RpoEps (COG5503), RpoF (COG1460), RPB5 (COG2012), RPB7 (COG1095), RPB9 (COG1594), RPB11 (COG1761), RPC10 (COG1996)
